One subsystem of EMBL GEMs Mycobacterium phlei CCUG 21000, a genome-scale metabolic model of Mycobacterium phlei CCUG 21000: 4 reactions and 3 genes.
The model file names no subsystems; reactions are grouped by the subsystem or pathway that their identifiers have in BiGG, VMH, KEGG or MetaCyc, so a group may be only a fragment of its pathway.

- H+ + NADH + O2 + 4-Hydroxyphenylacetate -> H2O + NAD+ + 3-4-Dihydroxyphenylacetate in the cytosol. 4 hydroxyphenylacetate 3 monooxygenase nadh (EC 1.14.14.9), encoded by hsaB or WP_082805498.1.
- O2 + 3-4-Dihydroxyphenylacetate -> H+ + 2-Hydroxy-5-carboxymethylmuconate-Semialdehyde in the cytosol. 3 4 dihydroxyphenylacetate 2 3 dioxygenase (EC 1.13.11.15), no gene assigned.
- H2O + NAD+ + 2-Hydroxy-5-carboxymethylmuconate-Semialdehyde -> 2 H+ + NADH + 5-Carboxymethyl-2-hydroxymuconate in the cytosol. 4 carboxy 2 hydroxymuconate 6 semialdehyde dehydrogenase (EC 1.2.1.60), no gene assigned.
- H+ + 5-Carboxy-2-oxohept-3-enedioate -> CO2 + 2-Hydroxyhepta-2-4-dienedioate in the cytosol. 5 carboxy 2 oxohept 3 enedioate decarboxylation, encoded by DYB71_RS05580.

Subsystem: 4 hydroxyphenylacetate catabolism